Lipopolysaccharide biosynthesis in Minwuia thermotolerans

Class: Bacterial outer membrane biogenesis. Proteins placed by automatic annotation (unreviewed entries).

Member: 3-deoxy-8-phosphooctulonate synthase (EC 2.5.1.55). Genes: kdsA (CVT23_10675, A0A2M9G1C0)
  D-arabinose 5-phosphate + phosphoenolpyruvate + H2O = 3-deoxy-alpha-D-manno-2-octulosonate-8-phosphate + phosphate [RHEA:14053]
